MapMan bin: RNA processing > pre-mRNA splicing > spliceosome-associated non-snRNP factor activities > splicing factor (NSR)
Species: Aegilops tauschii
Database: MapMan bin assignment (PLAZA 5.0)
Identifier: 16.2.6.6
Parent bin: RNA processing > pre-mRNA splicing > spliceosome-associated non-snRNP factor activities

Genes assigned to this bin (2):
- AET7Gv20126500
- AET7Gv20661400
